Vesicle trafficking > ER export trafficking > vesicle tethering > TRAPP-I tethering complex > component TRAPPC4/TRS23
Fragaria vesca, MapMan bin assignment (PLAZA 5.0)

Identifier: 22.1.3.1.4
Parent bin: Vesicle trafficking > ER export trafficking > vesicle tethering > TRAPP-I tethering complex

Genes assigned to this bin (1):
- FvH4_6g08030
